Peptidoglycan biosynthesis in Mesorhizobium erdmanii

Class: Cell wall biogenesis. Proteins placed by automatic annotation (unreviewed entries).

Member: D-alanine--D-alanine ligase (EC 6.3.2.4). Genes: ddl (EB233_14965, A0A6M7UHK8), ddl (EB233_16055, A0A6M7ULR5)
  2 D-alanine + ATP = D-alanyl-D-alanine + ADP + phosphate + H(+) [RHEA:11224]
Member: UDP-N-acetylmuramate dehydrogenase (EC 1.3.1.98). Genes: murB (EB233_16050, A0A6M7UJ89)
  UDP-N-acetyl-alpha-D-muramate + NADP(+) = UDP-N-acetyl-3-O-(1-carboxyvinyl)-alpha-D-glucosamine + NADPH + H(+) [RHEA:12248]
Member: glutamate racemase (EC 5.1.1.3). Genes: murI (EB233_21465, A0A6M7UNM7)
  L-glutamate = D-glutamate [RHEA:12813]
Member: UDP-N-acetylmuramoyl-L-alanine--D-glutamate ligase (EC 6.3.2.9). Genes: murD (EB233_16030, A0A6M7UJ69)
  UDP-N-acetyl-alpha-D-muramoyl-L-alanine + D-glutamate + ATP = UDP-N-acetyl-alpha-D-muramoyl-L-alanyl-D-glutamate + ADP + phosphate + H(+) [RHEA:16429]
Member: UDP-N-acetylglucosamine 1-carboxyvinyltransferase (EC 2.5.1.7). Genes: murA (EB233_25975, A0A6M7UN20), murA (EB233_28925, A0A6M7UP39)
  phosphoenolpyruvate + UDP-N-acetyl-alpha-D-glucosamine = UDP-N-acetyl-3-O-(1-carboxyvinyl)-alpha-D-glucosamine + phosphate [RHEA:18681]
Member: UDP-N-acetylmuramate--L-alanine ligase (EC 6.3.2.8). Genes: murC (EB233_16045, A0A6M7UI69)
  UDP-N-acetyl-alpha-D-muramate + L-alanine + ATP = UDP-N-acetyl-alpha-D-muramoyl-L-alanine + ADP + phosphate + H(+) [RHEA:23372]
Member: UDP-N-acetylmuramoyl-L-alanyl-D-glutamate--2,6-diaminopimelate ligase (EC 6.3.2.13). Genes: murE (EB233_16015, A0A6M7UFU2)
  UDP-N-acetyl-alpha-D-muramoyl-L-alanyl-D-glutamate + meso-2,6-diaminopimelate + ATP = UDP-N-acetyl-alpha-D-muramoyl-L-alanyl-gamma-D-glutamyl-meso-2,6-diaminopimelate + ADP + phosphate + H(+) [RHEA:23676]
Member: peptidoglycan glycosyltransferase (EC 2.4.99.28). Genes: mtgA (EB233_06955, A0A6M7UEM6), EB233_09260 (A0A6M7UG25), EB233_24420 (A0A6M7UJR0), EB233_20770 (A0A6M7ULD9), pbpC (EB233_15600, A0A6M7URI7)
  [GlcNAc-(1->4)-Mur2Ac(oyl-L-Ala-gamma-D-Glu-L-Lys-D-Ala-D-Ala)](n)-di-trans,octa-cis-undecaprenyl diphosphate + beta-D-GlcNAc-(1->4)-Mur2Ac(oyl-L-Ala-gamma-D-Glu-L-Lys-D-Ala-D-Ala)-di-trans,octa-cis-undecaprenyl diphosphate = [GlcNAc-(1->4)-Mur2Ac(oyl-L-Ala-gamma-D-Glu-L-Lys-D-Ala-D-Ala)](n+1)-di-trans,octa-cis-undecaprenyl diphosphate + di-trans,octa-cis-undecaprenyl diphosphate + H(+) [RHEA:23708]
Member: UDP-N-acetylmuramoyl-tripeptide--D-alanyl-D-alanine ligase (EC 6.3.2.10). Genes: murF (EB233_16020, A0A6M7UL54)
  D-alanyl-D-alanine + UDP-N-acetyl-alpha-D-muramoyl-L-alanyl-gamma-D-glutamyl-meso-2,6-diaminopimelate + ATP = UDP-N-acetyl-alpha-D-muramoyl-L-alanyl-gamma-D-glutamyl-meso-2,6-diaminopimeloyl-D-alanyl-D-alanine + ADP + phosphate + H(+) [RHEA:28374]
Member: phospho-N-acetylmuramoyl-pentapeptide-transferase (EC 2.7.8.13). Genes: mraY (EB233_16025, A0A6M7UHV5)
  UDP-N-acetyl-alpha-D-muramoyl-L-alanyl-gamma-D-glutamyl-meso-2,6-diaminopimeloyl-D-alanyl-D-alanine + di-trans,octa-cis-undecaprenyl phosphate = di-trans,octa-cis-undecaprenyl diphospho-N-acetyl-alpha-D-muramoyl-L-alanyl-D-glutamyl-meso-2,6-diaminopimeloyl-D-alanyl-D-alanine + UMP [RHEA:28386]
Member: undecaprenyldiphospho-muramoylpentapeptide beta-N-acetylglucosaminyltransferase (EC 2.4.1.227). Genes: murG (EB233_16040, A0A6M7UI06)
  di-trans,octa-cis-undecaprenyl diphospho-N-acetyl-alpha-D-muramoyl-L-alanyl-D-glutamyl-meso-2,6-diaminopimeloyl-D-alanyl-D-alanine + UDP-N-acetyl-alpha-D-glucosamine = di-trans,octa-cis-undecaprenyl diphospho-[N-acetyl-alpha-D-glucosaminyl-(1->4)]-N-acetyl-alpha-D-muramoyl-L-alanyl-D-glutamyl-meso-2,6-diaminopimeloyl-D-alanyl-D-alanine + UDP + H(+) [RHEA:31227]
Other members. Genes: EB233_01115 (A0A6M7U9G3), murJ (EB233_01080, A0A6M7UBI5), EB233_02255 (A0A6M7UC53), EB233_07760 (A0A6M7UF13), EB233_16170 (A0A6M7UFW0), EB233_17535 (A0A6M7UGD1), EB233_07485 (A0A6M7UH50), EB233_05385 (A0A6M7UH59), EB233_11115 (A0A6M7UIQ9), EB233_19955 (A0A6M7UK03), EB233_19775 (A0A6M7UK16), EB233_25045 (A0A6M7UM52), EB233_22075 (A0A6M7UPJ3), EB233_24520 (A0A6M7UQL0), EB233_27900 (A0A6M7US07), EB233_08335 (A0A6M7US15), EB233_19495 (A0A6M7USD2), EB233_28845 (A0A6M7USW3)
